# Cell cycle organisation > mitosis and meiosis > meiotic recombination > meiotic crossover > RTR Holliday junction dissolution complex > non-catalytic component RMI1

Organism: Medicago truncatula
Source: MapMan bin assignment (PLAZA 5.0)

Genes assigned to this bin (3):
- Medtr1g057810
- Medtr1g105150
- Medtr8g096570

Identifier: 13.3.5.5.3.3
Parent bin: Cell cycle organisation > mitosis and meiosis > meiotic recombination > meiotic crossover > RTR Holliday junction dissolution complex
